Organism: Durio zibethinus
Source: MapMan bin assignment (PLAZA 5.0)

Methylase (1):
Duzib168G0050

Methylase (3):
Duzib052G0726, Duzib151G0063, Duzib212G0808

TDRD3-TOP3B reader complex (4):
Duzib168G0331, Duzib187G0284, Duzib212G0342, Duzib212G0489

MapMan bin: Chromatin organisation > post-translational histone modification > histone arginine methylation
Identifier: 12.3.4
Parent bin: Chromatin organisation > post-translational histone modification
Child terms with annotated genes: Chromatin organisation > post-translational histone modification > histone arginine methylation > histone methylase (PRMT1) (1); Chromatin organisation > post-translational histone modification > histone arginine methylation > histone methylase (PRMT4) (3); Chromatin organisation > post-translational histone modification > histone arginine methylation > TDRD3-TOP3B methyl-arginine reader complex (4)
